Pathway: O-Antigen nucleotide sugar biosynthesis - Beijerinckia indica
KEGG pathway bid00541
Organism: Beijerinckia indica (Prokaryotes > Bacteria > Alphaproteobacteria > Beijerinckia)
The steps and any description are KEGG's general ones. This genome's genes are matched to them by orthology.
Class: Metabolism > Glycan biosynthesis and metabolism

## dTDP-L-Rha biosynthesis, Glc-1P => dTDP-L-Rha (module M00793, complete in this genome)
Step 1: D-Glucose 1-phosphate => dTDP-glucose. dTTP + D-Glucose 1-phosphate <=> Diphosphate + dTDP-glucose (R02328, EC 2.7.7.24). Catalysed by glucose-1-phosphate thymidylyltransferase: Bind_0210.
Step 2: dTDP-glucose => dTDP-4-oxo-6-deoxy-D-glucose. dTDP-glucose <=> dTDP-4-oxo-6-deoxy-D-glucose + H2O (R06513, EC 4.2.1.46). Catalysed by dTDP-glucose 4,6-dehydratase: Bind_3502.
Step 3: dTDP-4-oxo-6-deoxy-D-glucose <=> dTDP-4-dehydro-beta-L-rhamnose (R06514, EC 5.1.3.13). Catalysed by dTDP-4-dehydrorhamnose 3,5-epimerase: Bind_3503.
Step 4: dTDP-4-dehydro-beta-L-rhamnose => dTDP-L-rhamnose. dTDP-L-rhamnose + NADP+ <=> dTDP-4-dehydro-beta-L-rhamnose + NADPH + H+ (R02777, EC 1.1.1.133). Catalysed by dTDP-4-dehydrorhamnose reductase: Bind_3501.

## ADP-LDmanHep biosynthesis, sedoheptulose-7P => ADP-LDmanHep (module M00064, partly present)
Step 1: Sedoheptulose 7-phosphate => D-glycero-beta-D-manno-Heptose 7-phosphate. Reaction R05645. No gene is listed for this step.
Step 2: D-glycero-beta-D-manno-Heptose 7-phosphate => D-glycero-beta-D-manno-Heptose 1,7-bisphosphate. ATP + D-glycero-beta-D-manno-Heptose 7-phosphate <=> ADP + D-glycero-beta-D-manno-Heptose 1,7-bisphosphate (R05646, EC 2.7.1.167). Catalysed by D-beta-D-heptose 7-phosphate kinase / D-beta-D-heptose 1-phosphate adenosyltransferase: Bind_1031.
Step 3: D-glycero-beta-D-manno-Heptose 1,7-bisphosphate => D-glycero-beta-D-manno-Heptose 1-phosphate. D-glycero-beta-D-manno-Heptose 1,7-bisphosphate + H2O <=> D-glycero-beta-D-manno-Heptose 1-phosphate + Orthophosphate (R05647, EC 3.1.3.82). Catalysed by D-glycero-D-manno-heptose 1,7-bisphosphate phosphatase: Bind_1030.
Step 4: D-glycero-beta-D-manno-Heptose 1-phosphate => ADP-D-glycero-beta-D-manno-heptose. ATP + D-glycero-beta-D-manno-Heptose 1-phosphate <=> Diphosphate + ADP-D-glycero-beta-D-manno-heptose (R05644, EC 2.7.7.70). Catalysed by D-beta-D-heptose 7-phosphate kinase / D-beta-D-heptose 1-phosphate adenosyltransferase: Bind_1031.
Step 5: ADP-D-glycero-beta-D-manno-heptose => ADP-L-glycero-beta-D-manno-heptose. Reaction R05176. No gene is listed for this step.

## Further reactions
UDP-glucose => UDP-glucuronate. UDP-glucose + H2O + 2 NAD+ <=> UDP-glucuronate + 2 NADH + 2 H+ (R00286, EC 1.1.1.22). Catalysed by UDPglucose 6-dehydrogenase: Bind_0795, Bind_2639.
D-glycero-alpha-D-manno-Heptose 1,7-bisphosphate => D-glycero-alpha-D-manno-Heptose 1-phosphate. D-glycero-alpha-D-manno-Heptose 1,7-bisphosphate + H2O <=> D-glycero-alpha-D-manno-Heptose 1-phosphate + Orthophosphate (R09771, EC 3.1.3.83). Catalysed by D-glycero-D-manno-heptose 1,7-bisphosphate phosphatase: Bind_1030.
D-Mannose 1-phosphate <=> GDP-mannose. GTP + D-Mannose 1-phosphate <=> Diphosphate + GDP-mannose (R00885, EC 2.7.7.13). Catalysed by mannose-1-phosphate guanylyltransferase / mannose-6-phosphate isomerase: Bind_1192, Bind_2642.
D-Glucose 1-phosphate <=> UDP-glucose. UTP + D-Glucose 1-phosphate <=> Diphosphate + UDP-glucose (R00289, EC 2.7.7.9). Catalysed by UTP--glucose-1-phosphate uridylyltransferase: Bind_0435.
N-Acetyl-alpha-D-glucosamine 1-phosphate => UDP-N-acetyl-alpha-D-glucosamine. UTP + N-Acetyl-alpha-D-glucosamine 1-phosphate <=> Diphosphate + UDP-N-acetyl-alpha-D-glucosamine (R00416, EC 2.7.7.23). Catalysed by bifunctional UDP-N-acetylglucosamine pyrophosphorylase / glucosamine-1-phosphate N-acetyltransferase: Bind_1802.

## Modules complete in this genome
dTDP-L-Rha biosynthesis, Glc-1P => dTDP-L-Rha (M00793)
